Organism: Chitinophaga dinghuensis. Proteins placed by automatic annotation (unreviewed entries).

Sub-pathway: (S)-dihydroorotate from bicarbonate
Step 1 of 3: carbamoyl-phosphate synthase (glutamine-hydrolyzing) (EC 6.3.5.5); glutaminase (EC 3.5.1.2). Genes: carA (CLV59_101236, A0A327WA51)
  hydrogencarbonate + L-glutamine + 2 ATP + H2O = carbamoyl phosphate + L-glutamate + 2 ADP + phosphate + 2 H(+) [RHEA:18633]
  L-glutamine + H2O = L-glutamate + NH4(+) [RHEA:15889]
Step 2 of 3: aspartate carbamoyltransferase (EC 2.1.3.2). Genes: pyrB (CLV59_106259, A0A327W2M2)
  carbamoyl phosphate + L-aspartate = N-carbamoyl-L-aspartate + phosphate + H(+) [RHEA:20013]

Sub-pathway: orotate from (S)-dihydroorotate (quinone route)
Step 1 of 1: dihydroorotate dehydrogenase (quinone) (EC 1.3.5.2). Genes: pyrD (CLV59_11085, A0A327VNH9)
  (S)-dihydroorotate + a quinone = orotate + a quinol [RHEA:30187]

Sub-pathway: UMP from orotate
Step 1 of 2: orotate phosphoribosyltransferase (EC 2.4.2.10). Genes: pyrE (CLV59_101952, A0A327WCE6)
  orotidine 5'-phosphate + diphosphate = orotate + 5-phospho-alpha-D-ribose 1-diphosphate [RHEA:10380]
Step 2 of 2: orotidine-5'-phosphate decarboxylase (EC 4.1.1.23). Genes: CLV59_101622 (A0A327WE70)
  orotidine 5'-phosphate + H(+) = UMP + CO2 [RHEA:11596]

Pathway: UMP biosynthesis via de novo pathway (pyrimidine metabolism) in Chitinophaga dinghuensis.
